Metabolic network rhea_PSEAE of Pseudomonas aeruginosa (strain ATCC 15692 / DSM 22644 / CIP 104116 / JCM 14847 / LMG 12228 / 1C / PRS 101 / PAO1): one group of reactions.

- NAD(+) diphosphatase: NADH + H2O <=> AMP + 2 H(+) + reduced beta-nicotinamide D-ribonucleotide [generic compartment 1]. Genes: PA1823
- inorganic diphosphatase: diphosphate + H2O <=> H(+) + 2 phosphate [generic compartment 1]. Genes: ppa
- NAD(+) diphosphatase: NAD(+) + H2O <=> AMP + 2 H(+) + beta-nicotinamide D-ribonucleotide [generic compartment 1]. Genes: PA1823
- XTP/dITP diphosphatase: diphosphate + dIMP + H(+) <=> dITP + H2O [generic compartment 1]. Genes: PA0387
- phosphoribosyl-ATP diphosphatase: diphosphate + H(+) + 1-(5-phospho-beta-D-ribosyl)-5'-AMP <=> 1-(5-phospho-beta-D-ribosyl)-ATP + H2O [generic compartment 1]. Genes: hisE
- UDP-2,3-diacylglucosamine diphosphatase: UMP + 2 H(+) + 2-N,3-O-bis[(3R)-3-hydroxytetradecanoyl]-alpha-D-glucosaminyl 1-phosphate <=> UDP-2-N,3-O-bis[(3R)-3-hydroxytetradecanoyl]-alpha-D-glucosamine + H2O [generic compartment 1]. Genes: PA1792
- ADP + H(+) + phosphate <=> ATP + H2O [generic compartment 1]. Genes: rhl or ruvB
- acylphosphatase: an acyl phosphate + H2O <=> a carboxylate + phosphate [generic compartment 1]. Genes: PA0954
- exopolyphosphatase: [phosphate](n-1) + phosphate <=> [phosphate](n) + H2O [generic compartment 1]. Genes: ppx
- GDP + H(+) + phosphate <=> GTP + H2O [generic compartment 1]. Genes: PA2945 or lepA
- XTP/dITP diphosphatase: XTP + H2O <=> XMP + diphosphate + H(+) [generic compartment 1]. Genes: PA0387
- nucleotide diphosphatase: UTP + H2O <=> diphosphate + UMP + H(+) [generic compartment 1]. Genes: PA4478
- XTP/dITP diphosphatase: IMP + diphosphate + H(+) <=> ITP + H2O [generic compartment 1]. Genes: PA0387
- bis(5'-nucleosyl)-tetraphosphatase (symmetrical): P(1),P(4)-bis(5'-adenosyl) tetraphosphate + H2O <=> 2 ADP + 2 H(+) [generic compartment 1]. Genes: apaH
- undecaprenyl-diphosphate phosphatase: di-trans,octa-cis-undecaprenyl diphosphate + H2O <=> di-trans,octa-cis-undecaprenyl phosphate + H(+) + phosphate [generic compartment 1]. Genes: bacA
- nucleotide diphosphatase: diphosphate + H(+) + dTMP <=> dTTP + H2O [generic compartment 1]. Genes: PA4478
- dUTP diphosphatase: diphosphate + H(+) + dUMP <=> dUTP + H2O [generic compartment 1]. Genes: dut

Group: Hydrolases: acting on acid anhydrides (EC 3.6)
